MapMan bin: Chromatin organisation > nucleosome remodeling > other chromatin remodeling activities > SSO1653-like group > chromatin remodeling factor (ERCC6)
Species: Lactuca sativa
Database: MapMan bin assignment (PLAZA 5.0)
Identifier: 12.4.8.2.3
Parent bin: Chromatin organisation > nucleosome remodeling > other chromatin remodeling activities > SSO1653-like group

Genes assigned to this bin (4):
Lsat_1_v5_gn_3_126201, Lsat_1_v5_gn_3_126241, Lsat_1_v5_gn_4_66800, Lsat_1_v5_gn_9_10521
